MapMan bin: Chromatin organisation > DNA methylation > RNA-independent DNA methylation > chromatin remodeling factor (DDM1)
Species: Beta vulgaris
Database: MapMan bin assignment (PLAZA 5.0)
Identifier: 12.5.2.1
Parent bin: Chromatin organisation > DNA methylation > RNA-independent DNA methylation

Genes assigned to this bin (1):
- EL10Ac6g14940
